Organism: Solanum tuberosum
Source: MapMan bin assignment (Mercator4 v7, UniTato)

Genes assigned to this bin (1):
- Soltu.DM.11G012530

MapMan bin: 15 > 5 > 4 > 2
Identifier: 15.5.4.2
Parent bin: RNA processing > tRNA modification > N6-threonylcarbamoyladenosine modification
